# FCGR1A
Organism: Ovis aries

Ligands in cell-cell communication lists:
- CRP: listed by ConnectomeDB2025; inferred from the human pair; PMID 18412163, 33790888
- HRG: listed by ConnectomeDB2025; inferred from the human pair; PMID 10421785